Threonine and Lysine Metabolism in Gracilibacillus halophilus YIM C55 5
Subsystem of EMBL GEMs Gracilibacillus halophilus YIM C55 5, a genome-scale metabolic model of Gracilibacillus halophilus YIM C55 5. It holds 13 reactions and 12 genes.
The model file names no subsystems; reactions are grouped by the subsystem or pathway that their identifiers have in BiGG, VMH, KEGG or MetaCyc, so a group may be only a fragment of its pathway.

reaction | equation | compartment | EC | gene rule | PMID
Aspartate kinase | L-Aspartate + ATP ⇌ 4-Phospho-L-aspartate + ADP | cytosol | 2.7.2.4 | WP_003466335.1 or WP_003469780.1 | -
Aspartate-semialdehyde dehydrogenase | L-Aspartate 4-semialdehyde + NADP+ + Phosphate ⇌ 4-Phospho-L-aspartate + H+ + NADPH | cytosol | 1.2.1.11 | WP_003469783.1 | -
Homoserine dehydrogenase (NADPH) | L-Homoserine + NADP+ ⇌ L-Aspartate 4-semialdehyde + H+ + NADPH | cytosol | 1.1.1.3 | WP_003473219.1 | -
Dihydrodipicolinate synthase | L-Aspartate 4-semialdehyde + Pyruvate → 2,3-Dihydrodipicolinate + H+ + 2 H2O | cytosol | - | WP_003466010.1 | -
Dihydrodipicolinate reductase (NADPH) | 2,3-Dihydrodipicolinate + H+ + NADPH → NADP+ + 2,3,4,5-Tetrahydrodipicolinate | cytosol | 1.3.1.26 | WP_003466109.1 | -
Tetrahydrodipicolinate succinylase | H2O + Succinyl-CoA + 2,3,4,5-Tetrahydrodipicolinate → CoA + N-Succinyl-2-L-amino-6-oxoheptanedioate | cytosol | 2.3.1.117 | WP_003462717.1 | -
Succinyldiaminopimelate transaminase | 2-Oxoglutarate + N-Succinyl-LL-2,6-diaminoheptanedioate ⇌ L-Glutamate + N-Succinyl-2-L-amino-6-oxoheptanedioate | cytosol | 2.6.1.17 | - | -
Homoserine kinase | ATP + L-Homoserine → ADP + H+ + O-Phospho-L-homoserine | cytosol | 2.7.1.39 | WP_003473224.1 | -
Threonine synthase | H2O + O-Phospho-L-homoserine → Phosphate + L-Threonine | cytosol | 4.2.3.1 | WP_003473223.1 | -
Succinyl-diaminopimelate desuccinylase | H2O + N-Succinyl-LL-2,6-diaminoheptanedioate → LL-2,6-Diaminoheptanedioate + Succinate | cytosol | 3.5.1.18 | - | -
Diaminopimelate epimerase | LL-2,6-Diaminoheptanedioate ⇌ Meso-2,6-Diaminoheptanedioate | cytosol | 5.1.1.7 | WP_003465010.1 | -
Diaminopimelate decarboxylase | Meso-2,6-Diaminoheptanedioate + H+ → CO2 + L-Lysine | cytosol | 4.1.1.20 | WP_003466259.1 | -
Lysine decarboxylase | H+ + L-Lysine → 1,5-Diaminopentane + CO2 | cytosol | 4.1.1.18 | WP_003472417.1 | -